# One carbon pool by folate - Castellaniella defragrans
KEGG pathway cdn00670
Organism: Castellaniella defragrans (Prokaryotes > Bacteria > Betaproteobacteria > Castellaniella)
The steps and any description are KEGG's general ones. This genome's genes are matched to them by orthology.
Class: Metabolism > Metabolism of cofactors and vitamins

C1-unit interconversion, prokaryotes (module M00140, partly present)
Step 1: Tetrahydrofolate <=> 5,10-Methylenetetrahydrofolate. 5,10-Methylenetetrahydrofolate + Glycine + H2O <=> Tetrahydrofolate + L-Serine (R00945, EC 2.1.2.1). Catalysed by glycine hydroxymethyltransferase: BN940_07831, BN940_17616.
Step 2: 5,10-Methylenetetrahydrofolate <=> 5,10-Methenyltetrahydrofolate. 5,10-Methylenetetrahydrofolate + NADP+ <=> 5,10-Methenyltetrahydrofolate + NADPH (R01220, EC 1.5.1.5). Catalysed by methylenetetrahydrofolate dehydrogenase (NADP+) / methenyltetrahydrofolate cyclohydrolase: BN940_09816.
Step 3: 5,10-Methenyltetrahydrofolate <=> 10-Formyltetrahydrofolate. 5,10-Methenyltetrahydrofolate + H2O <=> 10-Formyltetrahydrofolate + H+ (R01655, EC 3.5.4.9). Catalysed by methylenetetrahydrofolate dehydrogenase (NADP+) / methenyltetrahydrofolate cyclohydrolase: BN940_09816.
Step 4: 10-Formyltetrahydrofolate <=> Tetrahydrofolate. Reaction R00943. No gene is listed for this step.

Methionine degradation (module M00035, partly present)
Step 1: L-Methionine => S-Adenosyl-L-methionine. Orthophosphate + Diphosphate + S-Adenosyl-L-methionine <=> ATP + L-Methionine + H2O (R00177, EC 2.5.1.6). Catalysed by S-adenosylmethionine synthetase: BN940_02311.
Step 2: S-Adenosyl-L-methionine => S-Adenosyl-L-homocysteine. S-Adenosyl-L-methionine + DNA cytosine <=> S-Adenosyl-L-homocysteine + 5-Methylcytosine in DNA (R04858, EC 2.1.1.37). Catalysed by DNA (cytosine-5)-methyltransferase 1: BN940_06511, BN940_09361.
Step 3: S-Adenosyl-L-homocysteine => L-Homocysteine. S-Adenosyl-L-homocysteine + H2O <=> Adenosine + L-Homocysteine (R00192, EC 3.13.2.1). Catalysed by adenosylhomocysteinase: BN940_02386.
Step 4: L-Serine + L-Homocysteine => L-Cystathionine. Reaction R01290. No gene is listed for this step.

Further reactions
  Betaine aldehyde => Betaine. Betaine aldehyde + NAD+ + H2O <=> Betaine + NADH + 2 H+ (R02565, EC 1.2.1.8). Catalysed by betaine-aldehyde dehydrogenase: BN940_06931.
  Betaine aldehyde => Betaine. Betaine aldehyde + NADP+ + H2O <=> Betaine + NADPH + 2 H+ (R02566, EC 1.2.1.8). Catalysed by betaine-aldehyde dehydrogenase: BN940_06931.
  5-Methyltetrahydrofolate <=> Tetrahydrofolate. 5-Methyltetrahydrofolate + L-Homocysteine <=> Tetrahydrofolate + L-Methionine (R00946, EC 2.1.1.13). Catalysed by 5-methyltetrahydrofolate--homocysteine methyltransferase: BN940_03551.
  Tetrahydrofolate <=> 5,10-Methylenetetrahydrofolate. [Protein]-S8-aminomethyldihydrolipoyllysine + Tetrahydrofolate <=> Dihydrolipoylprotein + 5,10-Methylenetetrahydrofolate + Ammonia (R04125, EC 2.1.2.10). Catalysed by glycine cleavage system T protein (aminomethyltransferase): BN940_15206.
  5,10-Methylenetetrahydrofolate <=> Dihydrofolate. dUMP + 5,10-Methylenetetrahydrofolate <=> Dihydrofolate + dTMP (R02101, EC 2.1.1.45). Catalysed by thymidylate synthase: BN940_16501.
  Dihydrofolate <=> Tetrahydrofolate. Tetrahydrofolate + NAD+ <=> Dihydrofolate + NADH + H+ (R00936, EC 1.5.1.3). Catalysed by dihydrofolate reductase: BN940_15176.
  Dihydrofolate <=> Tetrahydrofolate. Tetrahydrofolate + NADP+ <=> Dihydrofolate + NADPH + H+ (R00939, EC 1.5.1.3). Catalysed by dihydrofolate reductase: BN940_15176.
  5,10-Methylenetetrahydrofolate => 5-Methyltetrahydrofolate. 5-Methyltetrahydrofolate + NAD+ <=> 5,10-Methylenetetrahydrofolate + NADH + H+ (R07168, EC 1.5.1.54). Catalysed by methylenetetrahydrofolate reductase (NADH): BN940_02396, BN940_04251.
  5,10-Methenyltetrahydrofolate => Folinic acid. Folinic acid <=> 5,10-Methenyltetrahydrofolate + H2O (R02300, EC 2.1.2.10). Catalysed by glycine cleavage system T protein (aminomethyltransferase): BN940_15206.
  Folinic acid => 5,10-Methenyltetrahydrofolate. ATP + Folinic acid + H+ <=> ADP + Orthophosphate + 5,10-Methenyltetrahydrofolate (R02301, EC 6.3.3.2). Catalysed by 5-formyltetrahydrofolate cyclo-ligase: BN940_02401.
  5,10-Methenyltetrahydrofolate => Tetrahydrofolate. 5'-Phosphoribosylglycinamide + 5,10-Methenyltetrahydrofolate + H2O <=> 5'-Phosphoribosyl-N-formylglycinamide + Tetrahydrofolate (R04326, EC 2.1.2.2). Catalysed by phosphoribosylglycinamide formyltransferase 1: BN940_11361.
  10-Formyltetrahydrofolate => Tetrahydrofolate. 10-Formyltetrahydrofolate + H2O <=> Formate + Tetrahydrofolate (R00944, EC 3.5.1.10). Catalysed by formyltetrahydrofolate deformylase: BN940_04256, BN940_07881, BN940_14736.
  10-Formyltetrahydrofolate <=> Tetrahydrofolate. 10-Formyltetrahydrofolate + 5'-Phosphoribosylglycinamide <=> Tetrahydrofolate + 5'-Phosphoribosyl-N-formylglycinamide (R04325, EC 2.1.2.2). Catalysed by phosphoribosylglycinamide formyltransferase 1: BN940_11361.
  10-Formyltetrahydrofolate <=> Tetrahydrofolate. 10-Formyltetrahydrofolate + 1-(5'-Phosphoribosyl)-5-amino-4-imidazolecarboxamide <=> Tetrahydrofolate + 1-(5'-Phosphoribosyl)-5-formamido-4-imidazolecarboxamide (R04560, EC 2.1.2.3). Catalysed by phosphoribosylaminoimidazolecarboxamide formyltransferase / IMP cyclohydrolase: BN940_14561.
  Folate => Tetrahydrofolate. Tetrahydrofolate + 2 NAD+ <=> Folate + 2 NADH + 2 H+ (R00937, EC 1.5.1.3). Catalysed by dihydrofolate reductase: BN940_15176.
  Folate => Tetrahydrofolate. Tetrahydrofolate + 2 NADP+ <=> Folate + 2 NADPH + 2 H+ (R00940, EC 1.5.1.3). Catalysed by dihydrofolate reductase: BN940_15176.
  Folate <=> Dihydrofolate. Dihydrofolate + NAD+ <=> Folate + NADH + H+ (R02235, EC 1.5.1.3). Catalysed by dihydrofolate reductase: BN940_15176.
  Folate <=> Dihydrofolate. Dihydrofolate + NADP+ <=> Folate + NADPH + H+ (R02236, EC 1.5.1.3). Catalysed by dihydrofolate reductase: BN940_15176.

Other genes on the map
  BN940_15196: Glycine dehydrogenase [decarboxylating] [K00281; EC 1.4.4.2]
  BN940_06751: Dihydrolipoamide dehydrogenase of pyruvate dehydrogenase complex [K00382; EC 1.8.1.4]
  BN940_09801: Dihydrolipoamide dehydrogenase [K00382; EC 1.8.1.4]
  BN940_09846: Dihydrolipoamide dehydrogenase of pyruvate dehydrogenase complex [K00382; EC 1.8.1.4]
  BN940_11031: Dihydrolipoamide dehydrogenase of branched-chain alpha-keto acid dehydrogenase [K00382; EC 1.8.1.4]
  BN940_13091: Dihydrolipoamide dehydrogenase of 2-oxoglutarate dehydrogenase [K00382; EC 1.8.1.4]
  BN940_15201: Glycine cleavage system H protein [K02437]

Modules complete in this genome
  Glycine cleavage system (M00621)
